Organism: Synchytrium endobioticum. Proteins placed by automatic annotation (unreviewed entries).

Member: phosphatidyl-N-methylethanolamine N-methyltransferase (EC 2.1.1.71). Genes: SeMB42_g04361 (A0A507CYZ2)
  a 1,2-diacyl-sn-glycero-3-phospho-N-methylethanolamine + S-adenosyl-L-methionine = a 1,2-diacyl-sn-glycero-3-phospho-N,N-dimethylethanolamine + S-adenosyl-L-homocysteine + H(+) [RHEA:32735]
  a 1,2-diacyl-sn-glycero-3-phospho-N,N-dimethylethanolamine + S-adenosyl-L-methionine = a 1,2-diacyl-sn-glycero-3-phosphocholine + S-adenosyl-L-homocysteine + H(+) [RHEA:32739]

Pathway: phosphatidylcholine biosynthesis (phospholipid metabolism) in Synchytrium endobioticum.
